A KEGG organism pathway
Organism: Mycobacterium canettii CIPT 140070017 (Prokaryotes > Bacteria > Actinomycetota > Mycobacterium)
Genes are placed on KEGG's reference pathway by orthology. The organism may not use every step.

Reactions:
* L-Asparagine => L-Aspartate. L-Asparagine + H2O <=> L-Aspartate + Ammonia (R00485, EC 3.5.1.1). Catalysed by L-asparaginase: ansA (BN45_40013).
* 3-Cyano-L-alanine => gamma-Glutamyl-beta-cyanoalanine. 3-Cyano-L-alanine + L-Glutamate <=> gamma-Glutamyl-beta-cyanoalanine + H2O (R03970, EC 2.3.2.2). Catalysed by gamma-glutamyltranspeptidase / glutathione hydrolase: ggtA (BN45_20042), BN45_50767.
* 3-Aminopropiononitrile => gamma-Glutamyl-beta-aminopropiononitrile. 3-Aminopropiononitrile + L-Glutamate <=> gamma-Glutamyl-beta-aminopropiononitrile + H2O (R03971, EC 2.3.2.2). Catalysed by gamma-glutamyltranspeptidase / glutathione hydrolase: ggtA, BN45_50767.
* Dhurrin => (S)-4-Hydroxymandelonitrile. Dhurrin + H2O <=> (S)-4-Hydroxymandelonitrile + beta-D-Glucose (R10035, EC 3.2.1.21). Catalysed by beta-glucosidase: bglS (BN45_10207).
* Glycine <=> L-Serine. 5,10-Methylenetetrahydrofolate + Glycine + H2O <=> Tetrahydrofolate + L-Serine (R00945, EC 2.1.2.1). Catalysed by glycine hydroxymethyltransferase: glyA (BN45_10082), glyA (BN45_30135).
* Prunasin => Mandelonitrile. Prunasin + H2O <=> Mandelonitrile + D-Glucose (R02558, EC 3.2.1.21). Catalysed by beta-glucosidase: bglS.
* Amygdalin => Prunasin. Prunasin + D-Glucose <=> Amygdalin + H2O (R02985, EC 3.2.1.21). Catalysed by beta-glucosidase: bglS.
* Lotaustralin => (2R)-2-Hydroxy-2-methylbutanenitrile. Lotaustralin + H2O <=> (2R)-2-Hydroxy-2-methylbutanenitrile + beta-D-Glucose (R10039, EC 3.2.1.21). Catalysed by beta-glucosidase: bglS.
* Linamarin => Acetone cyanohydrin. Linamarin + H2O <=> Acetone cyanohydrin + beta-D-Glucose (R10040, EC 3.2.1.21). Catalysed by beta-glucosidase: bglS.

This pathway is Cyanoamino acid metabolism - Mycobacterium canettii CIPT 140070017.
KEGG pathway mcz00460
Class: Metabolism > Metabolism of other amino acids
